# Protein modification > glycosylation > N-linked glycosylation > oligosaccharyl transferase (OST) complex > component OST2

Organism: Chara braunii
Source: MapMan bin assignment (PLAZA 5.0)

Genes assigned to this bin (1):
- CBR_g15971

Identifier: 18.1.1.5.2
Parent bin: Protein modification > glycosylation > N-linked glycosylation > oligosaccharyl transferase (OST) complex
